Ubiquinone and other terpenoid-quinone biosynthesis - Actinomycetospora sp. NBC_00405
KEGG pathway acty00130
Organism: Actinomycetospora sp. NBC_00405 (Prokaryotes > Bacteria > Actinomycetota > Actinomycetospora)
Projected from a reference pathway through KEGG orthologs, so not all of it need apply to this organism.
Class: Metabolism > Metabolism of cofactors and vitamins

Menaquinone biosynthesis, chorismate (+ polyprenyl-PP) => menaquinol (module M00116, partly present)
Step 1: Chorismate <=> Isochorismate (R01717, EC 5.4.4.2). Catalysed by isochorismate synthase: OG774_11500, OG774_16920.
Step 2: Isochorismate => 2-Succinyl-5-enolpyruvyl-6-hydroxy-3-cyclohexene-1-carboxylate. Isochorismate + 2-Oxoglutarate <=> 2-Succinyl-5-enolpyruvyl-6-hydroxy-3-cyclohexene-1-carboxylate + CO2 (R08165, EC 2.2.1.9). Catalysed by 2-succinyl-5-enolpyruvyl-6-hydroxy-3-cyclohexene-1-carboxylate synthase: menD (OG774_24050).
Step 3: 2-Succinyl-5-enolpyruvyl-6-hydroxy-3-cyclohexene-1-carboxylate => (1R,6R)-6-Hydroxy-2-succinylcyclohexa-2,4-diene-1-carboxylate. Reaction R08166. No gene is listed for this step.
Step 4: (1R,6R)-6-Hydroxy-2-succinylcyclohexa-2,4-diene-1-carboxylate => 2-Succinylbenzoate. 2-Succinylbenzoate + H2O <=> (1R,6R)-6-Hydroxy-2-succinylcyclohexa-2,4-diene-1-carboxylate (R04031, EC 4.2.1.113). Catalysed by o-succinylbenzoate synthase: OG774_27395.
Step 5: 2-Succinylbenzoate => 2-Succinylbenzoyl-CoA. ATP + 2-Succinylbenzoate + CoA <=> AMP + Diphosphate + 2-Succinylbenzoyl-CoA (R04030, EC 6.2.1.26). Catalysed by o-succinylbenzoate---CoA ligase: menE (OG774_27390).
Step 6: 2-Succinylbenzoyl-CoA <=> 1,4-Dihydroxy-2-naphthoyl-CoA. 2-Succinylbenzoyl-CoA <=> 1,4-Dihydroxy-2-naphthoyl-CoA + H2O (R07263, EC 4.1.3.36). Catalysed by naphthoate synthase: OG774_27380.
Step 7: 1,4-Dihydroxy-2-naphthoyl-CoA => 1,4-Dihydroxy-2-naphthoate. Reaction R07262. No gene is listed for this step.
Step 8: 1,4-Dihydroxy-2-naphthoate + all-trans-Polyprenyl diphosphate => Demethylmenaquinol. all-trans-Polyprenyl diphosphate + 1,4-Dihydroxy-2-naphthoate <=> Demethylmenaquinol + Diphosphate + CO2 (R10757, EC 2.5.1.74). Catalysed by 1,4-dihydroxy-2-naphthoate polyprenyltransferase: OG774_24020.
Step 9: Demethylmenaquinol => Menaquinol. Demethylmenaquinol + S-Adenosyl-L-methionine <=> Menaquinol + S-Adenosyl-L-homocysteine (R09736, EC 2.1.1.163). Catalysed by demethylmenaquinone methyltransferase / 2-methoxy-6-polyprenyl-1,4-benzoquinol methylase: OG774_24090.

Further reactions
* 2-Methoxy-6-all-trans-polyprenyl-1,4-benzoquinol => 5-Methoxy-2-methyl-3-(all-trans-polyprenyl)benzene-1,4-diol. S-Adenosyl-L-methionine + 2-Methoxy-6-all-trans-polyprenyl-1,4-benzoquinol <=> S-Adenosyl-L-homocysteine + 5-Methoxy-2-methyl-3-(all-trans-polyprenyl)benzene-1,4-diol (R09737, EC 2.1.1.201). Catalysed by demethylmenaquinone methyltransferase / 2-methoxy-6-polyprenyl-1,4-benzoquinol methylase: OG774_24090.
* Phylloquinone => Phylloquinol. Phylloquinone + NADH + H+ <=> Phylloquinol + NAD+ (R03816, EC 1.6.5.2). Catalysed by NAD(P)H dehydrogenase (quinone): wrbA (OG774_17000), wrbA (OG774_27110); NAD(P)H dehydrogenase (quinone): OG774_07585, OG774_21360, OG774_27370.
* Menaquinone => Menaquinol. Menaquinone + H+ + NADH <=> Menaquinol + NAD+ (R02964, EC 1.6.5.2). Catalysed by NAD(P)H dehydrogenase (quinone): wrbA; NAD(P)H dehydrogenase (quinone): OG774_07585, OG774_21360, OG774_27370.
* 2-Polyprenyl-6-methoxy-1,4-benzoquinone + S-Adenosyl-L-methionine <=> 2-Polyprenyl-3-methyl-6-methoxy-1,4-benzoquinone + S-Adenosyl-L-homocysteine (R08774). Catalysed by demethylmenaquinone methyltransferase / 2-methoxy-6-polyprenyl-1,4-benzoquinol methylase: OG774_24090.
